PpGpp biosynthesis in Clostridium paraputrificum

Class: Purine metabolism. Proteins placed by automatic annotation (unreviewed entries).

Sub-pathway: ppGpp from GTP
Step 1 of 2: GTP diphosphokinase (EC 2.7.6.5). Genes: CP373A1_01740 (A0A174RNM6)
  GTP + ATP = guanosine 3'-diphosphate 5'-triphosphate + AMP [RHEA:22088]

Not placed at a step:
Other members. Genes: CP373A1_04310 (A0A174UL06)
